Organism: Porphyromonas gingivalis W83, genome GCF_000007585.1 (Bacteroidota); 1 of 2 orthologous groups of one pathway present.

- AsnB, Asparagine synthetase B (glutamine-hydrolyzing) (COG0367; EC 6.3.5.4): PG_RS05045 (WP_005873629.1, 542 aa)
  L-aspartate + L-glutamine + ATP + H2O = L-asparagine + L-glutamate + AMP + diphosphate + H(+)
Not found in this genome: AsnA (COG2502)

Pathway or system: Asparagine biosynthesis.
